Organism: Agrocybe pediades. Proteins placed by automatic annotation (unreviewed entries).

Sub-pathway: lanosterol from farnesyl diphosphate
Step 1 of 3: squalene synthase (EC 2.5.1.21). Genes: D9613_007284 (A0A8H4QHR7)
  2 (2E,6E)-farnesyl diphosphate + NADPH + H(+) = squalene + 2 diphosphate + NADP(+) [RHEA:32295]
  2 (2E,6E)-farnesyl diphosphate + NADH + H(+) = squalene + 2 diphosphate + NAD(+) [RHEA:32299]
Step 2 of 3: squalene monooxygenase (EC 1.14.14.17). Genes: D9613_007242 (A0A8H4VKJ0)
  squalene + reduced [NADPH--hemoprotein reductase] + O2 = (S)-2,3-epoxysqualene + oxidized [NADPH--hemoprotein reductase] + H2O + H(+) [RHEA:25282]

Pathway: lanosterol biosynthesis (terpene metabolism) in Agrocybe pediades.
